MapMan bin: Cell wall organisation > cutin and suberin > cutin polyester biosynthesis
Species: Coffea canephora
Database: MapMan bin assignment (PLAZA 5.0)
Identifier: 21.9.5
Parent bin: Cell wall organisation > cutin and suberin
Child terms with annotated genes: Cell wall organisation > cutin and suberin > cutin polyester biosynthesis > lysophospholipase (BDG) (2); Cell wall organisation > cutin and suberin > cutin polyester biosynthesis > cutin synthase (CD) (4); Cell wall organisation > cutin and suberin > cutin polyester biosynthesis > cutin synthase (DCR) (1)

Cell wall organisation > cutin and suberin > cutin polyester biosynthesis > lysophospholipase (BDG) (2):
Cc06_g21610, Cc08_g16800

Cell wall organisation > cutin and suberin > cutin polyester biosynthesis > cutin synthase (CD) (4):
Cc02_g09150 Cc09_g03110 Cc09_g03130 Cc01_g17460

Cell wall organisation > cutin and suberin > cutin polyester biosynthesis > cutin synthase (DCR) (1):
Cc02_g02580
